Dimethylallyl diphosphate biosynthesis in Microbacterium lemovicicum

Class: Isoprenoid biosynthesis. Proteins placed by automatic annotation (unreviewed entries).

Sub-pathway: dimethylallyl diphosphate from (2E)-4-hydroxy-3-methylbutenyl diphosphate
Step 1 of 1: 4-hydroxy-3-methylbut-2-enyl diphosphate reductase (EC 1.17.7.4). Genes: ispH1 (CVS47_01934, A0A3S9WB24)
  dimethylallyl diphosphate + 2 oxidized [2Fe-2S]-[ferredoxin] + H2O = (2E)-4-hydroxy-3-methylbut-2-enyl diphosphate + 2 reduced [2Fe-2S]-[ferredoxin] + 2 H(+) [RHEA:24825]
  isopentenyl diphosphate + 2 oxidized [2Fe-2S]-[ferredoxin] + H2O = (2E)-4-hydroxy-3-methylbut-2-enyl diphosphate + 2 reduced [2Fe-2S]-[ferredoxin] + 2 H(+) [RHEA:24488]

Sub-pathway: dimethylallyl diphosphate from isopentenyl diphosphate
Step 1 of 1: isopentenyl-diphosphate Delta-isomerase (EC 5.3.3.2). Genes: idi (CVS47_01816, A0A3Q9IYG7)
  isopentenyl diphosphate = dimethylallyl diphosphate [RHEA:23284]
